L-methionine biosynthesis via de novo pathway in Sphaerobacter thermophilus DSM 20745

Class: Amino-acid biosynthesis. Proteins placed by automatic annotation (unreviewed entries).

Sub-pathway: L-homoserine from L-aspartate
Step 1 of 3: aspartate kinase (EC 2.7.2.4). Genes: Sthe_2674 (D1C8E5)
  L-aspartate + ATP = 4-phospho-L-aspartate + ADP [RHEA:23776]
Step 3 of 3: homoserine dehydrogenase (EC 1.1.1.3). Genes: Sthe_1548 (D1C416)
  L-homoserine + NADP(+) = L-aspartate 4-semialdehyde + NADPH + H(+) [RHEA:15761]

Sub-pathway: O-acetyl-L-homoserine from L-homoserine
Step 1 of 1: homoserine O-acetyltransferase (EC 2.3.1.31). Genes: metXA (Sthe_1542, D1C410)
  L-homoserine + acetyl-CoA = O-acetyl-L-homoserine + CoA [RHEA:13701]

Not placed at a step:
Other members. Genes: Sthe_1549 (D1C417)
